Organism: Nocardioides mesophilus. Proteins placed by automatic annotation (unreviewed entries).

Sub-pathway: L-glutamate from L-proline
Step 1 of 2: proline dehydrogenase (EC 1.5.5.2). Genes: H9L09_11385 (A0A7G9R6L7)
  L-proline + a quinone = (S)-1-pyrroline-5-carboxylate + a quinol + H(+) [RHEA:23784]
Step 2 of 2: L-glutamate gamma-semialdehyde dehydrogenase (EC 1.2.1.88). Genes: pruA (H9L09_04010, A0A7G9RDC4)
  L-glutamate 5-semialdehyde + NAD(+) + H2O = L-glutamate + NADH + 2 H(+) [RHEA:30235]

Pathway: L-proline degradation into L-glutamate (amino-acid degradation) in Nocardioides mesophilus.
